One subsystem of Path2Models BMID000000141976, a genome-scale metabolic model of Streptomyces flavogriseus (strain ATCC 33331 / DSM 40990 / IAF-45CD): 23 reactions and 37 genes.
The model assigns no subsystems; reactions are grouped by the KEGG pathway of their KEGG reaction, so a group may be only a fragment of its pathway. Arrows are two-way because the pipeline did not curate directions.

1. D-fructose-1,6-bisphosphate D-glyceraldehyde-3-phosphate-lyase (glycerone-phosphate-forming), EC 4.1.2.13
   D-fructofuranose 1,6-bisphosphate(4-) ⇌ D-glyceraldehyde 3-phosphate + glycerone phosphate  (intracellular)
   Genes: Sfla_3350 or Sfla_4014 or MetaCyc_GI5Y_3394_MONOMER
   KEGG R01068, R01070

2. D-glyceraldehyde-3-phosphate aldose-ketose-isomerase, EC 5.3.1.1
   glycerone phosphate ⇌ D-glyceraldehyde 3-phosphate  (intracellular)
   Genes: Sfla_3627 or Sfla_4881 or MetaCyc_GI5Y_3676_MONOMER or MetaCyc_GI5Y_4955_MONOMER
   KEGG R01015

3. D-Fructose 1-phosphate D-glyceraldehyde-3-phosphate-lyase, EC 4.1.2.13
   D-glyceraldehyde + glycerone phosphate ⇌ D-fructofuranose 1-phosphate(2-)  (intracellular)
   Genes: Sfla_3350 or Sfla_4014
   KEGG R02568

4. Protein-N(pai)-phosphohistidine:sugar N(pai)-phosphotransferase, EC 2.7.1.69
   2 H(+) + Protein histidine + D-fructofuranose 1-phosphate(2-) ⇌ beta-D-fructofuranose + Protein N(pi)-phospho-L-histidine  (intracellular)
   Genes: Sfla_6046
   KEGG R03232

5. alpha-D-Glucose aldose-ketose-isomerase, EC 5.3.1.5
   alpha-D-glucose ⇌ beta-D-fructofuranose  (intracellular)
   Genes: Sfla_0744 or Sfla_1244
   KEGG R00878

6. ATP:D-fructose 6-phosphotransferase, EC 2.7.1.1, 2.7.1.4
   H(+) + ADP + beta-D-fructofuranose 6-phosphate(2-) ⇌ beta-D-fructofuranose + ATP  (intracellular)
   Genes: Sfla_5879 or Sfla_5924
   KEGG R00760, R00867

7. ATP:D-fructose 1-phosphotransferase, EC 2.7.1.3
   H(+) + ADP + D-fructofuranose 1-phosphate(2-) ⇌ beta-D-fructofuranose + ATP  (intracellular)
   Genes: Sfla_6046
   KEGG R00866

8. ATP:D-fructose-1-phosphate 6-phosphotransferase, EC 2.7.1.56
   H(+) + D-fructofuranose 1,6-bisphosphate(4-) + ADP ⇌ ATP + D-fructofuranose 1-phosphate(2-)  (intracellular)
   Genes: Sfla_6047 or MetaCyc_GI5Y_1919_MONOMER or MetaCyc_GI5Y_2823_MONOMER or MetaCyc_GI5Y_5714_MONOMER or MetaCyc_GI5Y_6135_MONOMER
   KEGG R02071

9. L-Fuculose-1-phosphate lactaldehyde-lyase, EC 4.1.2.17
   (S)-lactaldehyde + glycerone phosphate ⇌ L-fuculose 1-phosphate(2-)  (intracellular)
   Genes: Sfla_4971
   KEGG R02262

10. L-Rhamnulose-1-phosphate lactaldehyde-lyase, EC 4.1.2.19
   (S)-lactaldehyde + glycerone phosphate ⇌ L-rhamnulose 1-phosphate(2-)  (intracellular)
   Genes: MetaCyc_GI5Y_226_MONOMER
   KEGG R02263

11. ATP:L-rhamnulose 1-phosphotransferase, EC 2.7.1.5
   H(+) + L-rhamnulose 1-phosphate(2-) + ADP ⇌ L-rhamnulose + ATP  (intracellular)
   Genes: Sfla_0226 or MetaCyc_GI5Y_227_MONOMER
   KEGG R03014

12. L-Rhamnose ketol-isomerase, EC 5.3.1.14
   L-rhamnulose ⇌ L-rhamnopyranose  (intracellular)
   Genes: MetaCyc_GI5Y_225_MONOMER
   KEGG R02437

13. R02438
   L-rhamnofuranose ⇌ L-rhamnopyranose  (intracellular)
   KEGG R02438

14. ATP:D-fructose-6-phosphate 1-phosphotransferase, EC 2.7.1.11
   H(+) + D-fructofuranose 1,6-bisphosphate(4-) + ADP ⇌ ATP + beta-D-fructofuranose 6-phosphate(2-)  (intracellular)
   Genes: Sfla_1905 or Sfla_5626 or Sfla_2221 or MetaCyc_GI5Y_1919_MONOMER or MetaCyc_GI5Y_5714_MONOMER
   KEGG R00756, R04779

15. D-Fructose-1,6-bisphosphate 1-phosphohydrolase, EC 3.1.3.11
   H2O + D-fructofuranose 1,6-bisphosphate(4-) ⇌ beta-D-fructofuranose 6-phosphate(2-) + phosphate  (intracellular)
   Genes: Sfla_2221 or Sfla_1905 or Sfla_5626 or MetaCyc_GI5Y_2238_MONOMER
   KEGG R00762, R04780

16. D-mannose-6-phosphate aldose-ketose-isomerase, EC 5.3.1.8
   beta-D-fructofuranose 6-phosphate(2-) ⇌ D-mannopyranose 6-phosphate(2-)  (intracellular)
   Genes: Sfla_3882 or MetaCyc_GI5Y_3935_MONOMER
   KEGG R00772, R01819

17. D-mannose 6-phosphate 1,6-phosphomutase, EC 5.4.2.8
   alpha-D-mannose 1-phosphate(2-) ⇌ D-mannopyranose 6-phosphate(2-)  (intracellular)
   Genes: Sfla_2342 or Sfla_3879 or Sfla_5480 or MetaCyc_GI5Y_3932_MONOMER
   KEGG R01818

18. diphosphate:D-fructose-6-phosphate 1-phosphotransferase, EC 2.7.1.90
   H(+) + D-fructofuranose 1,6-bisphosphate(4-) + phosphate ⇌ diphosphate(3-) + beta-D-fructofuranose 6-phosphate(2-)  (intracellular)
   Genes: Sfla_1905 or Sfla_2221 or Sfla_5626
   KEGG R00764, R02073

19. GTP:alpha-D-mannose-1-phosphate guanylyltransferase, EC 2.7.7.13
   H(+) + GTP + alpha-D-mannose 1-phosphate(2-) ⇌ diphosphate(3-) + GDP-alpha-D-mannose  (intracellular)
   Genes: Sfla_3868 or Sfla_5480
   KEGG R00885

20. GDP-mannose 4,6-hydro-lyase (GDP-4-dehydro-6-deoxy-D-mannose-forming), EC 4.2.1.47
   H2O + GDP-4-dehydro-6-deoxy-alpha-D-mannose(2-) ⇌ GDP-alpha-D-mannose  (intracellular)
   Genes: Sfla_1354 or MetaCyc_GI5Y_1359_MONOMER
   KEGG R00888

21. GDP:D-mannose-1-phosphate guanylyltransferase, EC 2.7.7.22
   H(+) + GDP-alpha-D-mannose + phosphate ⇌ H(+) + GDP(2-) + alpha-D-mannose 1-phosphate(2-)  (intracellular)
   Genes: Sfla_3868 or Sfla_5480
   KEGG R00883

22. beta-D-mannan hydrolases, EC 3.2.1.25, 3.2.1.78
   H2O + 1,4-beta-D-Mannan ⇌ D-mannopyranose  (intracellular)
   Genes: Sfla_4025
   KEGG R01332

23. GDP-L-fucose:NADP+ 4-oxidoreductase (3,5-epimerizing), EC 1.1.1.271
   H(+) + GDP-4-dehydro-6-deoxy-alpha-D-mannose(2-) + NADPH ⇌ GDP-beta-L-fucose(2-) + NADP(+)  (intracellular)
   Genes: Sfla_1353
   KEGG R05692

Subsystem: Fructose and mannose metabolism